Organism: Beta vulgaris
Source: MapMan bin assignment (PLAZA 5.0)

Genes assigned to this bin (1):
- EL10Ac5g11694

MapMan bin: Cell cycle organisation > DNA replication > elongation > DNA-tracking platform > PCNA sliding clamp loader complex > component RFC3
Identifier: 13.2.3.4.2.3
Parent bin: Cell cycle organisation > DNA replication > elongation > DNA-tracking platform > PCNA sliding clamp loader complex
